L-homocysteine biosynthesis in Aquibium oceanicum

Class: Amino-acid biosynthesis. Proteins placed by automatic annotation (unreviewed entries).

Sub-pathway: L-homocysteine from S-adenosyl-L-homocysteine
Step 1 of 1: adenosylhomocysteinase (EC 3.13.2.1). Genes: ahcY (BSQ44_05295, A0A1L3SN77)
  S-adenosyl-L-homocysteine + H2O = L-homocysteine + adenosine [RHEA:21708]
